# Chloroalkane and chloroalkene degradation - Sphingobacterium sp. DR205
KEGG pathway spdr00625
Organism: Sphingobacterium sp. DR205 (Prokaryotes > Bacteria > Bacteroidota > Sphingobacterium)
Genes are placed on KEGG's reference pathway by orthology. The organism may not use every step.
Class: Metabolism > Xenobiotics biodegradation and metabolism

## Reactions
- Formaldehyde => Formate. Formaldehyde + NAD+ + H2O <=> Formate + NADH + H+ (R00604, EC 1.2.1.46). Catalysed by glutathione-independent formaldehyde dehydrogenase: fdhA (G6053_18370).
- Chloroacetaldehyde => Chloroacetic acid. Chloroacetaldehyde + NAD+ + H2O <=> Chloroacetic acid + NADH + H+ (R05286, EC 1.2.1.3). Catalysed by aldehyde dehydrogenase (NAD+): G6053_15720, G6053_17655, G6053_20950, G6053_22535.
- trans-3-Chloroallyl aldehyde => trans-3-Chloroacrylic acid. trans-3-Chloroallyl aldehyde + H2O <=> trans-3-Chloroacrylic acid + 2 H+ (R05237, EC 1.2.1.3). Catalysed by aldehyde dehydrogenase (NAD+): G6053_15720, G6053_17655, G6053_20950, G6053_22535.
- cis-3-Chloroallyl aldehyde => cis-3-Chloroacrylic acid. cis-3-Chloroallyl aldehyde + H2O <=> cis-3-Chloroacrylic acid + 2 H+ (R05238, EC 1.2.1.3). Catalysed by aldehyde dehydrogenase (NAD+): G6053_15720, G6053_17655, G6053_20950, G6053_22535.
